Organism: Tianweitania populi. Proteins placed by automatic annotation (unreviewed entries).

Sub-pathway: heme O from protoheme
Step 1 of 1: heme o synthase (EC 2.5.1.141). Genes: ctaB (GCM10016234_02720, A0A8J3DMC0)
  heme b + (2E,6E)-farnesyl diphosphate + H2O = Fe(II)-heme o + diphosphate [RHEA:28070]

Pathway: heme O biosynthesis (porphyrin-containing compound metabolism) in Tianweitania populi.
